glycolysis IV (plant cytosol)

Organism: Salvia miltiorrhiza Bunge
Source: RedsageCyc enzyme list, placed on PMN pathways by enzyme name (computationally predicted pathway/genome database)

Identifier: PWY-1042
Synonyms: glycolysis 4
Pathway class: Glycolysis
Part of: superpathway of cytosolic glycolysis (plants), pyruvate dehydrogenase and TCA cycle
Linked pathways: β-D-fructofuranose 6-phosphate -> sucrose degradation III (sucrose invertase)
Evidence in the reference record: computational

Summary (from the reference record of this pathway):
General Background Glycolysis, which was first studied as a pathway for the utilization of glucose, is one of the components of central metabolism, the other two being the pentose phosphate pathway and the TCA cycle II (plants and fungi). As such, its functioning is essential under all conditions of growth because it produces six (β-D-glucose 6-phosphate, β-D-fructofuranose 6-phosphate, glycerone phosphate, 3-phospho-D-glycerate, phosphoenolpyruvate, and pyruvate) of the 13 precursor metabolites that are the starting materials for the biosynthesis of building blocks for macromolecules and other needed small molecules. Glycolysis can be found, if at least in part, in all organisms. Glycolysis has evolved as a catabolic anaerobic pathway that fulfills two essential functions: i) it oxidizes hexoses to generate ATP, reductants and pyruvate, and ii) it is an amphibolic pathway (pathway that involves both catabolism and anabolism) because it can reversibly produce hexoses from various low-molecular weight molecules. Because various degradation pathways feed into glycolysis at many different points, glycolysis or portions of it run in the forward or reverse direction, depending on the carbon source being utilized, in order to satisfy the cell's need for precursor metabolites. This switching of direction is possible because all but two of the enzymatic reactions comprising glycolysis are reversible, and the conversions catalyzed by the two exceptions are rendered functionally reversible by other enzymes (fructose-1,6-bisphosphatase I and phosphoenolpyruvate synthetase) that catalyze different irreversible reactions flowing in the opposite direction. About This Pathway In plants, glycolysis is the predominant pathway fueling respiration (see TCA cycle I (prokaryotic)) because, unlike animal mitochondria, plant mitochondria rarely respire fatty acids. In plants, this pathway occurs in two different subcellular locations: the cytosol and plastids, which are the sites of sucrose degradation III (sucrose invertase) and starch degradation I, respectively. Whereas the plastidic glycolysis pathway (see glycolysis I (from glucose 6-phosphate)) is identical to the conventional microbial glycolysis, the cytosolic pathway (i.e. this pathway) is slightly modified. These pathways can interact with one another though the action of highly selective transporters present in the inner plastid envelope. In chloroplasts in the dark, as well as in plastids of non-photosynthetic tissues, the primary function of glycolysis I (from glucose 6-phosphate) is the degradation of starch to generate carbon skeletons, reductants and ATP for anabolic pathways such as that of fatty acid biosynthesis initiation I via pyruvate decarboxylation to acetyl CoA. In the cytosol, the same products are generated from the degradation of sucrose. In the cytosol, there are two alternative reactions to the plastidic pathway: EC 2.7.1.90 and EC 1.2.1.9. The former represents an alternative to EC 2.7.1.11; this reaction utilizes diphosphate rather than ATP to convert β-D-fructofuranose 6-phosphate to β-D-fructofuranose 1,6-bisphosphate. The plant cytosol lacks soluble inorganic alkaline pyrophosphatases (PPiases) and, consequently, contains higher concentrations of diphosphate (up to 0.3 mM ). It has been proposed that the utilization of pyrophosphate rather than that of ATP in glycolysis is favored under nutritional Pi deprivation or oxygen deficiency [PMID 15012287]. The latter reaction, EC 1.2.1.9, provides a bypass between D-glyceraldehyde 3-phosphate and 3-phospho-D-glycerate, which allows for their conversion without phosphorylation by a non-phosphorylating glyceraldehyde 3-P dehydrogenase [PMID 15012287, 16927206]. This reaction produces NADPH but not ATP.

Reaction steps:
1. ATP + β-D-fructofuranose 6-phosphate => H+ + ADP + β-D-fructofuranose 1,6-bisphosphate (EC 2.7.1.11; 6PFRUCTPHOS-RXN)
   enzyme: 6-phosphofructokinase, encoded by SMIL_00024678, SMIL_00017116, SMIL_00002279, SMIL_00010337, SMIL_00000491, SMIL_00026080, SMIL_00002898, SMIL_00002899, SMIL_00011075
2. β-D-fructofuranose 6-phosphate + diphosphate => H+ + phosphate + β-D-fructofuranose 1,6-bisphosphate (EC 2.7.1.90; 2.7.1.90-RXN)
   enzyme: diphosphate:fructose-6-phosphate 1-phosphotransferase, encoded by SMIL_00024838, SMIL_00005784, SMIL_00010384, SMIL_00011047, SMIL_00004485
3. β-D-fructofuranose 1,6-bisphosphate <=> glycerone phosphate + D-glyceraldehyde 3-phosphate (EC 4.1.2.13; F16ALDOLASE-RXN)
   enzyme: fructose-bisphosphate aldolase, encoded by SMIL_00008028, SMIL_00021425, SMIL_00000262, SMIL_00021644, SMIL_00006627, SMIL_00006738, SMIL_00002747
   follows step 1
4. glycerone phosphate <=> D-glyceraldehyde 3-phosphate (EC 5.3.1.1; TRIOSEPISOMERIZATION-RXN)
   enzyme: triose-phosphate isomerase, encoded by SMIL_00003254, SMIL_00007695, SMIL_00030218, SMIL_00000559
5. D-glyceraldehyde 3-phosphate + phosphate + NAD+ <=> H+ + 3-phospho-D-glyceroyl phosphate + NADH (EC 1.2.1.12; GAPOXNPHOSPHN-RXN)
   enzyme: glyceraldehyde-3-phosphate dehydrogenase, encoded by SMIL_00015648, SMIL_00011889, SMIL_00023070, SMIL_00022823, SMIL_00024109, SMIL_00020350, SMIL_00019632, SMIL_00026061, SMIL_00005713, SMIL_00005750
   follows step 3
6. 3-phospho-D-glyceroyl phosphate + ADP <=> 3-phospho-D-glycerate + ATP (EC 2.7.2.3; PHOSGLYPHOS-RXN)
   enzyme: phosphoglycerate kinase, encoded by SMIL_00010901, SMIL_00005557, SMIL_00005558
7. D-glyceraldehyde 3-phosphate + NADP+ + H2O => 2 H+ + 3-phospho-D-glycerate + NADPH (EC 1.2.1.9; 1.2.1.9-RXN)
   enzyme: NADP-dependent glyceraldehyde-3-phosphate dehydrogenase, encoded by SMIL_00014263
   follows step 4
8. 3-phospho-D-glycerate <=> 2-phospho-D-glycerate (EC 5.4.2.12; 3PGAREARR-RXN)
   enzyme: 2,3-bisphosphoglycerate-independent phosphoglycerate mutase, encoded by SMIL_00015366
   follows step 6
9. 2-phospho-D-glycerate <=> phosphoenolpyruvate + H2O (EC 4.2.1.11; 2PGADEHYDRAT-RXN)
   enzyme: enolase, encoded by SMIL_00019644, SMIL_00007576, SMIL_00001608, SMIL_00001609, SMIL_00005770
10. H+ + phosphoenolpyruvate + ADP => pyruvate + ATP (EC 2.7.1.40; PEPDEPHOS-RXN)
   enzyme: pyruvate kinase, encoded by SMIL_00015315, SMIL_00004219, SMIL_00016539, SMIL_00024123, SMIL_00021596, SMIL_00012626, SMIL_00012628, SMIL_00012222, SMIL_00009918, SMIL_00018686, SMIL_00024240, SMIL_00019458, SMIL_00021022, SMIL_00021647, SMIL_00022926, SMIL_00003271, SMIL_00017472, SMIL_00021286, SMIL_00021287

Genes (64): SMIL_00024678, SMIL_00017116, SMIL_00002279, SMIL_00010337, SMIL_00000491, SMIL_00026080, SMIL_00002898, SMIL_00002899, SMIL_00011075, SMIL_00024838, SMIL_00005784, SMIL_00010384, SMIL_00011047, SMIL_00004485, SMIL_00008028, SMIL_00021425, SMIL_00000262, SMIL_00021644, SMIL_00006627, SMIL_00006738, SMIL_00002747, SMIL_00003254, SMIL_00007695, SMIL_00030218, SMIL_00000559, SMIL_00015648, SMIL_00011889, SMIL_00023070, SMIL_00022823, SMIL_00024109, SMIL_00020350, SMIL_00019632, SMIL_00026061, SMIL_00005713, SMIL_00005750, SMIL_00010901, SMIL_00005557, SMIL_00005558, SMIL_00014263, SMIL_00015366, SMIL_00019644, SMIL_00007576, SMIL_00001608, SMIL_00001609, SMIL_00005770, SMIL_00015315, SMIL_00004219, SMIL_00016539, SMIL_00024123, SMIL_00021596, SMIL_00012626, SMIL_00012628, SMIL_00012222, SMIL_00009918, SMIL_00018686, SMIL_00024240, SMIL_00019458, SMIL_00021022, SMIL_00021647, SMIL_00022926, SMIL_00003271, SMIL_00017472, SMIL_00021286, SMIL_00021287
